16bestgem Ectocarpus fasciculatus MALE: vitamin E biosynthesis (tocopherols)
Organism: Ectocarpus fasciculatus
5 reactions and 8 genes.

1. 4-Hydroxyphenylpyruvate:oxygen oxidoreductase (4-HYDROXYPHENYLPYRUVATE-DIOXYGENASE-RXN)
   3-(4-hydroxyphenyl)pyruvate + dioxygen → CO2 + homogentisate  (cytosol)
   Genes: (E_fasciculatus_M_contig34_11055_1) or (E_fasciculatus_M_contig24_8022_1 and E_fasciculatus_M_contig154_4197_1 and E_fasciculatus_M_contig154_4196_1) or (E_fasciculatus_M_contig154_4196_1) or (E_fasciculatus_M_contig154_4197_1) or (E_fasciculatus_M_contig24_8022_1 and E_fasciculatus_M_contig154_4196_1) or (E_fasciculatus_M_contig24_8022_1) or (E_fasciculatus_M_contig114_1693_1)

2. rxn07331 (RXN-2541)
   phytyl diphosphate + homogentisate + H+ → 2-methyl-6-phytyl-1,4-benzoquinol + CO2 + diphosphate  (cytosol)
   Genes: E_fasciculatus_M_contig78_17398_1

3. rxn07332 (RXN-2542)
   S-adenosyl-L-methionine + 2-methyl-6-phytyl-1,4-benzoquinol → H+ + 2,3-dimethyl-6-phytyl-1,4-benzoquinol + S-adenosyl-L-homocysteine  (cytosol)
   Genes: (E_fasciculatus_M_contig52_14401_1) or (E_fasciculatus_M_contig68_16319_1)

4. rxn07335 (RXN-2562)
   S-adenosyl-L-methionine + δ-tocopherol → S-adenosyl-L-homocysteine + β-tocopherol + H+  (cytosol)
   Genes: (E_fasciculatus_M_contig68_16319_1) or (E_fasciculatus_M_contig52_14401_1)

5. S-adenosyl-L-methionine:gamma-tocopherol 5-O-methyltransferase (TOCOPHEROL-O-METHYLTRANSFERASE-RXN)
   S-adenosyl-L-methionine + γ-tocopherol → S-adenosyl-L-homocysteine + α-tocopherol + H+  (cytosol)
   Genes: (E_fasciculatus_M_contig68_16319_1) or (E_fasciculatus_M_contig52_14401_1)

Genes: E_fasciculatus_M_contig34_11055_1, E_fasciculatus_M_contig24_8022_1, E_fasciculatus_M_contig154_4197_1, E_fasciculatus_M_contig154_4196_1, E_fasciculatus_M_contig114_1693_1, E_fasciculatus_M_contig78_17398_1, E_fasciculatus_M_contig52_14401_1, E_fasciculatus_M_contig68_16319_1